EMBL GEMs Bartonella apis BBC0122: Vitamins and Cofactor Biosynthesis
Organism: Bartonella apis BBC0122
7 reactions and 5 genes.
The model file names no subsystems; reactions are grouped by the subsystem or pathway that their identifiers have in BiGG, VMH, KEGG or MetaCyc, so a group may be only a fragment of its pathway.

1. Acyl Carrier Protein Synthase (ACPS), EC 3.6.1.-
   Coenzyme A + H2O => 2 H+ + Pantetheine 4'-phosphate + Adenosine 3',5'-bisphosphate  (cytosol)
   Genes: WP_077993028.1

2. Hydroxymethylpyrimidine kinase (CTP) (HMPK2)
   4-Amino-5-hydroxymethyl-2-methylpyrimidine + CTP => 4-Amino-2-methyl-5-phosphomethylpyrimidine + CDP + H+  (cytosol)
   Genes: WP_077991564.1

3. Hydroxymethylpyrimidine kinase (UTP) (HMPK3)
   4-Amino-5-hydroxymethyl-2-methylpyrimidine + UTP => 4-Amino-2-methyl-5-phosphomethylpyrimidine + H+ + UDP  (cytosol)
   Genes: WP_077991564.1

4. Hydroxymethylpyrimidine kinase (GTP) (HMPK4)
   4-Amino-5-hydroxymethyl-2-methylpyrimidine + GTP => 4-Amino-2-methyl-5-phosphomethylpyrimidine + GDP + H+  (cytosol)
   Genes: WP_077991564.1

5. Phosphopantothenate-cysteine ligase (PPNCL), EC 6.3.2.5
   D-4'-Phosphopantothenate + CTP + L-Cysteine => N-((R)-4-Phosphopantothenoyl)-L-cysteine + CDP + H+ + Phosphate  (cytosol)
   Genes: WP_077990472.1

6. Oxygen Independent coproporphyrinogen-III oxidase (CPPPGOAN2)
   2 S-Adenosyl-L-methionine + Coproporphyrinogen III + 2 Nicotinamide adenine dinucleotide phosphate - reduced + 2 Ferredoxin (oxidized form 4:2) => 2 CO2 + 2 5'-Deoxyadenosine + 2 H+ + 2 L-Methionine + 2 Nicotinamide adenine dinucleotide phosphate + Protoporphyrinogen IX + 2 Ferredoxin (reduced form 4:2)  (cytosol)
   Genes: WP_077990268.1

7. 2C-methyl-D-erythritol 2,4 cyclodiphosphate dehydratase (MECDPDH4)
   2-C-methyl-D-erythritol 2,4-cyclodiphosphate + H+ + Ferredoxin (reduced form 4:2) => 1-hydroxy-2-methyl-2-(E)-butenyl 4-diphosphate + H2O + Ferredoxin (oxidized form 4:2)  (cytosol)
   Genes: WP_077994043.1

Genes: WP_077993028.1, WP_077990268.1, WP_077991564.1, WP_077994043.1, WP_077990472.1